Peptidoglycan biosynthesis in unclassified Ruminococcaceae (metagenomic species pangenome msp_1002)
Subsystem of Gut microbiome atlas model msp_1002, a genome-scale metabolic model of unclassified Ruminococcaceae (metagenomic species pangenome msp_1002). It holds 9 reactions.
The model file names no subsystems; reactions are grouped by the subsystem or pathway that their identifiers have in BiGG, VMH, KEGG or MetaCyc, so a group may be only a fragment of its pathway.

1. UDP-N-acetylmuramoyl-L-alanyl-D-glutamyl-L-lysine:alanyl-D-alanine (rxn03140), EC 6.3.2.10
   ATP + Ala-Ala + UDP-N-acetylmuramoyl-L-alanyl-D-glutamyl-L-lysine => ADP + Phosphate + H+ + UDP-N-acetylmuramoyl-L-alanyl-D-glutamyl-L-lysyl-D-alanyl-D-alanine  (cytosol)

2. UDP-N-acetylmuramoyl-L-alanyl-D-glutamyl-L-lysine:alanyl-D-alanine (rxn03141), EC 6.3.2.10
   ATP + Ala-Ala + UDP-N-acetylmuramoyl-L-alanyl-gamma-D-glutamyl-L-lysine => ADP + Phosphate + H+ + UDPMurAc(oyl-L-Ala-D-gamma-Glu-L-Lys-D-Ala-D-Ala)  (cytosol)

3. UDPMurAc(oyl-L-Ala-D-gamma-Glu-L-Lys-D-Ala-D-Ala):undecaprenyl- (rxn03903), EC 2.7.8.13
   Undecaprenylphosphate + UDPMurAc(oyl-L-Ala-D-gamma-Glu-L-Lys-D-Ala-D-Ala) <=> UMP + MurAc(oyl-L-Ala-D-gamma-Glu-L-Lys-D-Ala-D-Ala)-diphospho- undecaprenol  (cytosol)

4. UDPMurAc(oyl-L-Ala-D-gamma-Glu-L-Lys-D-Ala-D-Ala):undecaprenyl- (rxn03904), EC 2.7.8.13
   Undecaprenylphosphate + UDP-N-acetylmuramoyl-L-alanyl-D-glutamyl-6-carboxy-L-lysyl-D-alanyl- D-alanine <=> UMP + Undecaprenyl-diphospho-N-acetylmuramoyl-L-alanyl-D-glutamyl-meso-2-6-diaminopimeloyl-D-alanyl-D-alanine  (cytosol)

5. UDP-N-acetylglucosamine-N-acetylmuramyl-(pentapeptide)pyrophosphoryl-undecaprenol N-acetylglucosamine transferase (rxn03408), EC 2.4.1.227
   UDP-N-acetylglucosamine + Undecaprenyl-diphospho-N-acetylmuramoyl-L-alanyl-D-glutamyl-meso-2-6-diaminopimeloyl-D-alanyl-D-alanine <=> UDP + Undecaprenyl-diphospho-N-acetylmuramoyl--N-acetylglucosamine-L-ala-D-glu-meso-2-6-diaminopimeloyl-D-ala-D-ala  (cytosol)

6. UDP-N-acetylglucosamine-N-acetylmuramyl-(pentapeptide)pyrophosphoryl-undecaprenol N-acetylglucosamine transferase (rxn03933), EC 2.4.1.227
   UDP-N-acetylglucosamine + MurAc(oyl-L-Ala-D-gamma-Glu-L-Lys-D-Ala-D-Ala)-diphospho- undecaprenol <=> UDP + Undecaprenyl-diphospho-N-acetylmuramoyl-(N-acetylglucosamine)-L-alanyl-gamma-D-glutamyl-L-lysyl-D-alanyl-D-alanine  (cytosol)

7. Undecaprenyl-diphospho-N-acetylmuramoyl-(N-acetylglucosamine)- (rxn03407), EC 6.3.1.2
   ATP + NH3 + Undecaprenyl-diphospho-N-acetylmuramoyl-(N-acetylglucosamine)-L-alanyl-gamma-D-glutamyl-L-lysyl-D-alanyl-D-alanine => ADP + Phosphate + H+ + Undecaprenyl-diphospho-N-acetylmuramoyl-(N-acetylglucosamine)-L-alanyl-D-isoglutaminyl-L-lysyl-D-alanyl-D-alanine  (cytosol)

8. glycyl-tRNA:undecaprenyl-diphospho-N-acetylmuramoyl-(N-acetylglucosamine)-L-alanyl-D-isoglutaminyl-L-lysyl-D-alanyl-D-alanine N6-glycyltransferase (rxn14297), EC 2.3.2.-
   Undecaprenyl-diphospho-N-acetylmuramoyl-(N-acetylglucosamine)-L-alanyl-D-isoglutaminyl-L-lysyl-D-alanyl-D-alanine + Glycyl-tRNA(Gly) <=> tRNA(Gly) + Und-PP-MurNAc-(GlcNAc)-L-Ala-D-isoglutaminyl-L-Lys-(Gly)-D-Ala-D-Ala  (cytosol)

9. Undecaprenyl-diphosphate phosphohydrolase (rxn03901), EC 3.6.1.27
   H2O + Bactoprenyl diphosphate => Phosphate + H+ + Undecaprenylphosphate  (cytosol)